# Glycosphingolipid biosynthesis - globo and isoglobo series - Silurus meridionalis (southern catfish)
KEGG pathway smeo00603
Organism: Silurus meridionalis (southern catfish) (Eukaryotes > Animals > Fishes > Siluriformes)
Genes are placed on KEGG's reference pathway by orthology. The organism may not use every step.
Class: Metabolism > Glycan biosynthesis and metabolism

[Reactions]
iGb4-Cer => (Gal)2 (GalNAc)2 (Glc)1 (Cer)1. UDP-N-acetyl-D-galactosamine + iGb4-Cer <=> UDP + G02977 (R11322, EC 2.4.1.88). Catalysed by globoside alpha-N-acetylgalactosaminyltransferase: 124379102, 124379514, 124379517, 124379518, 124379519, 124379520, 124379521.
Globoside => Globotriaosylceramide. H2O + Globoside <=> N-Acetyl-D-galactosamine + Globotriaosylceramide (R05963, EC 3.2.1.52). Catalysed by hexosaminidase: hexb (124378964), hexa (124391982).
(Gal)4 (GalNAc)1 (Glc)1 (GlcNAc)1 (Cer)1 => (Gal)4 (GalNAc)1 (Glc)1 (GlcNAc)1 (LFuc)1 (Cer)1. GDP-L-fucose + G00103 <=> GDP + G00104 (R05904, EC 2.4.1.152). Catalysed by 4-galactosyl-N-acetylglucosaminide 3-alpha-L-fucosyltransferase: 124376144, 124376256, fut9a (124389712), 124402243.
Galactosylgloboside => Monosialylgalactosylgloboside. CMP-N-acetylneuraminate + Galactosylgloboside <=> CMP + Monosialylgalactosylgloboside (R05967, EC 2.4.3.2). Catalysed by beta-galactoside alpha-2,3-sialyltransferase (sialyltransferase 4A): 124392891; beta-galactoside alpha-2,3-sialyltransferase (sialyltransferase 4B): st3gal2 (124395557).
Monosialylgalactosylgloboside => V3(NeuAc)2-Gb5Cer. Monosialylgalactosylgloboside + CMP-N-acetylneuraminate <=> V3(NeuAc)2-Gb5Cer + CMP (R13175, EC 2.4.3.8). Catalysed by alpha-N-acetylneuraminate alpha-2,8-sialyltransferase (sialyltransferase 8A): st8sia1 (124401145).
Globoside => Forssman antigen. UDP-N-acetyl-D-galactosamine + Globoside <=> UDP + Forssman antigen (R05965, EC 2.4.1.88). Catalysed by globoside alpha-N-acetylgalactosaminyltransferase: 124379102, 124379514, 124379517, 124379518, 124379519, 124379520, 124379521.
Forssman antigen => Globoside. H2O + Forssman antigen <=> N-Acetyl-D-galactosamine + Globoside (R05966, EC 3.2.1.49). Catalysed by alpha-N-acetylgalactosaminidase: naga (124401815).
